Polyamine metabolism > putrescine biosynthesis > plastidial/nuclear pathway > agmatine iminohydrolase
Coffea canephora, MapMan bin assignment (PLAZA 5.0)

Identifier: 8.1.1.2
Parent bin: Polyamine metabolism > putrescine biosynthesis > plastidial/nuclear pathway

Genes assigned to this bin (1):
- Cc04_g07930
